EMBL GEMs Pontibacter ummariensis NKM1: Valine, leucine, and isoleucine metabolism
Organism: Pontibacter ummariensis NKM1
19 reactions and 16 genes.
The model file names no subsystems; reactions are grouped by the subsystem or pathway that their identifiers have in BiGG, VMH, KEGG or MetaCyc, so a group may be only a fragment of its pathway.

1. 3-hydroxyisobutyryl-CoA hydrolase, EC 3.1.2.4
   H2O + (S)-3-Hydroxyisobutyryl-CoA -> CoA + H+ + 3-Hydroxy-2-methylpropanoate  (cytosol)

2. Acetolactate synthase, EC 2.2.1.6
   H+ + 2 Pyruvate -> (S)-2-Acetolactate + CO2  (cytosol)
   Genes: WP_089318754.1 and WP_089318755.1

3. Ketol-acid reductoisomerase (2,3-dihydroxy-3-methylbutanoate), EC 1.1.1.86
   (R)-2,3-Dihydroxy-3-methylbutanoate + NADP+ <-> (S)-2-Acetolactate + H+ + NADPH  (cytosol)

4. Acyl CoA dehydrogenase  isobutyryl CoA, EC 1.3.99.2
   O2 + 2 Isobutyryl-CoA -> 2 H2O + 2 2-Methylprop-2-enoyl-CoA  (cytosol)
   Genes: WP_089319937.1 or WP_089320930.1

5. Dihydroxy-acid dehydratase (2,3-dihydroxy-3-methylbutanoate), EC 4.2.1.9
   (R)-2,3-Dihydroxy-3-methylbutanoate -> 3-Methyl-2-oxobutanoate + H2O  (cytosol)
   Genes: WP_089317297.1 or WP_089318756.1

6. 2-isopropylmalate synthase, EC 2.3.3.13
   3-Methyl-2-oxobutanoate + Acetyl-CoA + H2O -> 3-Carboxy-3-hydroxy-4-methylpentanoate + CoA + H+  (cytosol)
   Genes: WP_089319172.1

7. 2-isopropylmalate hydratase, EC 4.2.1.33
   2-Isopropylmaleate + H2O <-> 3-Carboxy-3-hydroxy-4-methylpentanoate  (cytosol)
   Genes: WP_089319171.1 or (WP_089319170.1 and WP_089319171.1)

8. Valine dehydrogenase, EC 1.4.1.23, 1.4.1.9
   H2O + NAD+ + L-Valine <-> 3-Methyl-2-oxobutanoate + H+ + NADH + Ammonium  (cytosol)
   Genes: WP_089319745.1

9. Valine transaminase, EC 2.6.1.6
   2-Oxoglutarate + L-Valine <-> 3-Methyl-2-oxobutanoate + L-Glutamate  (cytosol)
   Genes: WP_089318702.1 or WP_089318813.1

10. Isoleucine transaminase, EC 2.6.1.42
   2-Oxoglutarate + L-Isoleucine <-> (S)-3-Methyl-2-oxopentanoate + L-Glutamate  (cytosol)
   Genes: WP_089318702.1 or WP_089318813.1

11. Leucine transaminase, EC 2.6.1.67
   2-Oxoglutarate + L-Leucine <-> 4-Methyl-2-oxopentanoate + L-Glutamate  (cytosol)
   Genes: WP_089318702.1 or WP_089318813.1

12. L leucine dehydrogenase, EC 1.4.1.9
   H2O + L-Leucine + NAD+ <-> 4-Methyl-2-oxopentanoate + H+ + NADH + Ammonium  (cytosol)
   Genes: WP_089319745.1

13. 3-isopropylmalate dehydrogenase, EC 1.1.1.85
   3-Carboxy-2-hydroxy-4-methylpentanoate + NAD+ -> 3-Carboxy-4-methyl-2-oxopentanoate + H+ + NADH  (cytosol)
   Genes: WP_089319169.1

14. 2-Oxo-4-methyl-3-carboxypentanoate decarboxylation, EC 1.1.1.85
   3-Carboxy-4-methyl-2-oxopentanoate + H+ -> 4-Methyl-2-oxopentanoate + CO2  (cytosol)
   Genes: none (spontaneous)

15. 3-isopropylmalate dehydratase, EC 4.2.1.33
   3-Carboxy-2-hydroxy-4-methylpentanoate <-> 2-Isopropylmaleate + H2O  (cytosol)
   Genes: WP_089319171.1 or (WP_089319170.1 and WP_089319171.1)

16. L-threonine deaminase, EC 4.3.1.19
   L-Threonine -> 2-Oxobutanoate + Ammonium  (cytosol)
   Genes: WP_089318752.1 or WP_089321693.1 or WP_089321867.1

17. 2-aceto-2-hydroxybutanoate synthase, EC 2.2.1.6
   2-Oxobutanoate + H+ + Pyruvate -> (S)-2-Aceto-2-hydroxybutanoate + CO2  (cytosol)
   Genes: WP_089318754.1 and WP_089318755.1

18. Ketol-acid reductoisomerase (2-Acetolactate), EC 1.1.1.86
   (S)-2-Aceto-2-hydroxybutanoate + H+ + NADPH <-> (R)-2,3-Dihydroxy-3-methylpentanoate + NADP+  (cytosol)

19. Dihydroxy-acid dehydratase (2,3-dihydroxy-3-methylpentanoate), EC 4.2.1.9
   (R)-2,3-Dihydroxy-3-methylpentanoate -> (S)-3-Methyl-2-oxopentanoate + H2O  (cytosol)
   Genes: WP_089317297.1 or WP_089318756.1